L-methionine biosynthesis via de novo pathway in Hymenobacter crusticola

Class: Amino-acid biosynthesis. Proteins placed by automatic annotation (unreviewed entries).

Sub-pathway: L-homoserine from L-aspartate
Step 1 of 3: aspartate kinase (EC 2.7.2.4); homoserine dehydrogenase (EC 1.1.1.3). Genes: BXP70_02365 (A0A243WJS4)
  L-aspartate + ATP = 4-phospho-L-aspartate + ADP [RHEA:23776]
  L-homoserine + NAD(+) = L-aspartate 4-semialdehyde + NADH + H(+) [RHEA:15757]
  L-homoserine + NADP(+) = L-aspartate 4-semialdehyde + NADPH + H(+) [RHEA:15761]
Step 2 of 3: aspartate-semialdehyde dehydrogenase (EC 1.2.1.11). Genes: asd (BXP70_03450, A0A243WJ55)
  L-aspartate 4-semialdehyde + phosphate + NADP(+) = 4-phospho-L-aspartate + NADPH + H(+) [RHEA:24284]

Sub-pathway: L-methionine from L-homocysteine (MetH route)
Step 1 of 1: methionine synthase (EC 2.1.1.13). Genes: BXP70_01855 (A0A243WJH0)
  (6S)-5-methyl-5,6,7,8-tetrahydrofolate + L-homocysteine = (6S)-5,6,7,8-tetrahydrofolate + L-methionine [RHEA:11172]

Sub-pathway: O-acetyl-L-homoserine from L-homoserine
Step 1 of 1: homoserine O-acetyltransferase (EC 2.3.1.31). Genes: metXA (BXP70_25245, A0A2C9ZTX6)
  L-homoserine + acetyl-CoA = O-acetyl-L-homoserine + CoA [RHEA:13701]
